Gut microbiome atlas model msp_1367: Sphingolipid metabolism
Organism: unclassified Anaeroplasmataceae (metagenomic species pangenome msp_1367)
3 reactions.
The model file names no subsystems; reactions are grouped by the subsystem or pathway that their identifiers have in BiGG, VMH, KEGG or MetaCyc, so a group may be only a fragment of its pathway.

- H2O + LacCer => beta D-Galactose + Glucocerebroside in the cytosol. beta-D-Galactosyl-1,4-beta-D-glucosylceramide galactohydrolase (EC 3.2.1.23), no gene assigned.
- H2O + LacCer => Galactose + Glucocerebroside in the cytosol. beta-D-Galactosyl-1,4-beta-D-glucosylceramide galactohydrolase (EC 3.2.1.23), no gene assigned.
- H2O + Digalactosylceramide => Galactose + Cerebroside in the cytosol. Digalactosylceramide galactohydrolase (EC 3.2.1.22), no gene assigned.